L-histidine biosynthesis in Spongiactinospora gelatinilytica

Class: Amino-acid biosynthesis. Proteins placed by automatic annotation (unreviewed entries).

Sub-pathway: L-histidine from 5-phospho-alpha-D-ribose 1-diphosphate
Step 1 of 9: ATP phosphoribosyltransferase (EC 2.4.2.17). Genes: hisG (C1I98_12815, A0A2W2GHS4)
  1-(5-phospho-beta-D-ribosyl)-ATP + diphosphate = 5-phospho-alpha-D-ribose 1-diphosphate + ATP [RHEA:18473]
Step 2 of 9: phosphoribosyl-ATP diphosphatase (EC 3.6.1.31). Genes: hisE (C1I98_12820, A0A2W2GJU9)
  1-(5-phospho-beta-D-ribosyl)-ATP + H2O = 1-(5-phospho-beta-D-ribosyl)-5'-AMP + diphosphate + H(+) [RHEA:22828]
Step 4 of 9: 1-(5-phosphoribosyl)-5-[(5-phosphoribosylamino)methylideneamino]imidazole-4-carboxamide isomerase (EC 5.3.1.16). Genes: hisA (C1I98_30785, A0A2W2F1N4)
  1-(5-phospho-beta-D-ribosyl)-5-[(5-phospho-beta-D-ribosylamino)methylideneamino]imidazole-4-carboxamide = 5-[(5-phospho-1-deoxy-D-ribulos-1-ylimino)methylamino]-1-(5-phospho-beta-D-ribosyl)imidazole-4-carboxamide [RHEA:15469]
Step 5 of 9: imidazole glycerol-phosphate synthase (EC 4.3.2.10). Genes: hisF (C1I98_30790, A0A2W2G9I6)
  5-[(5-phospho-1-deoxy-D-ribulos-1-ylimino)methylamino]-1-(5-phospho-beta-D-ribosyl)imidazole-4-carboxamide + L-glutamine = D-erythro-1-(imidazol-4-yl)glycerol 3-phosphate + 5-amino-1-(5-phospho-beta-D-ribosyl)imidazole-4-carboxamide + L-glutamate + H(+) [RHEA:24793]
Step 5 of 9: imidazole glycerol-phosphate synthase (EC 4.3.2.10); glutaminase (EC 3.5.1.2). Genes: hisH (C1I98_30775, A0A2W2G0J2)
  5-[(5-phospho-1-deoxy-D-ribulos-1-ylimino)methylamino]-1-(5-phospho-beta-D-ribosyl)imidazole-4-carboxamide + L-glutamine = D-erythro-1-(imidazol-4-yl)glycerol 3-phosphate + 5-amino-1-(5-phospho-beta-D-ribosyl)imidazole-4-carboxamide + L-glutamate + H(+) [RHEA:24793]
  L-glutamine + H2O = L-glutamate + NH4(+) [RHEA:15889]
Step 6 of 9: imidazoleglycerol-phosphate dehydratase (EC 4.2.1.19). Genes: hisB (C1I98_30770, A0A2W2GVL9)
  D-erythro-1-(imidazol-4-yl)glycerol 3-phosphate = 3-(imidazol-4-yl)-2-oxopropyl phosphate + H2O [RHEA:11040]
Step 7 of 9: histidinol-phosphate transaminase (EC 2.6.1.9). Genes: hisC (C1I98_30765, A0A2W2FLR1), hisC (C1I98_09740, A0A2W2GSC5)
  L-histidinol phosphate + 2-oxoglutarate = 3-(imidazol-4-yl)-2-oxopropyl phosphate + L-glutamate [RHEA:23744]
Step 8 of 9: histidinol-phosphatase (EC 3.1.3.15). Genes: hisN (C1I98_22640, A0A2W2FWA6)
  L-histidinol phosphate + H2O = L-histidinol + phosphate [RHEA:14465]
Step 9 of 9: histidinol dehydrogenase (EC 1.1.1.23). Genes: hisD (C1I98_30760, A0A2W2F694)
  L-histidinol + 2 NAD(+) + H2O = L-histidine + 2 NADH + 3 H(+) [RHEA:20641]
